Organism: Halomonas beimenensis. Proteins placed by automatic annotation (unreviewed entries).

Sub-pathway: xanthine from guanine
Step 1 of 1: guanine deaminase (EC 3.5.4.3). Genes: BEI_1968 (A0A291P7U1)
  guanine + H2O + H(+) = xanthine + NH4(+) [RHEA:14665]

Pathway: guanine degradation (purine metabolism) in Halomonas beimenensis.
